Protein biosynthesis > translation initiation > mRNA loading > eIF-iso4F unwinding complex > component eIF-iso4E
Petunia axillaris, MapMan bin assignment (PLAZA 5.0)

Identifier: 17.4.2.4.1
Parent bin: Protein biosynthesis > translation initiation > mRNA loading > eIF-iso4F unwinding complex

Genes assigned to this bin (1):
- Peaxi162Scf00033g00293
